EMBL GEMs Cellulomonas iranensis NBRC 101100 JCM 18110: genome-scale metabolic model of Cellulomonas iranensis NBRC 101100 JCM 18110
Built automatically with CarveMe from the RefSeq genome (Machado et al. 2018, PMID 30192979).

The model has 1318 reactions, 961 metabolites and 716 genes. Metabolites by compartment: cytosol 711, extracellular space 132, periplasm 118.
The model file names no subsystems; reactions are grouped by the subsystem or pathway that their identifiers have in BiGG, VMH, KEGG or MetaCyc, so a group may be only a fragment of its pathway.

Subsystems (reactions, genes):
- Exchange and demand reactions: 133, 0
- Cell Envelope Biosynthesis: 103, 32
- Cofactor and Prosthetic Group Biosynthesis: 99, 91
- Alternate Carbon Metabolism: 82, 73
- Nucleotide Salvage Pathway: 78, 54
- Transport, Inner Membrane: 76, 60
- Transport: 65, 77
- Glycerophospholipid metabolism: 54, 12
- Membrane Lipid Metabolism: 46, 8
- Transport, Outer Membrane Porin: 35, 2
- Transport, extracellular: 29, 24
- Inorganic Ion Transport and Metabolism: 29, 13
- Glycolysis / Gluconeogenesis: 22, 31
- Purine and Pyrimidine Biosynthesis: 21, 23
- Methionine Metabolism: 20, 16
- Arginine and proline metabolism: 19, 17
- Tyrosine, Tryptophan, and Phenylalanine Metabolism: 19, 23
- Oxidative Phosphorylation: 18, 28
- Murein Recycling: 17, 4
- Reactions with no subsystem: 16, 10
- Folate Metabolism: 16, 10
- Valine, leucine, and isoleucine metabolism: 15, 12
- Murein Biosynthesis: 13, 7
- Citric Acid Cycle: 13, 16
- Threonine and Lysine Metabolism: 13, 17
- Lysine metabolism: 11, 0
- Pyruvate metabolism: 11, 9
- Pentose phosphate pathway: 11, 16
- Cysteine Metabolism: 10, 12
- Histidine metabolism: 10, 11
- Glycine and Serine Metabolism: 10, 9
- Carbohydrates and related molecules: 8, 6
- 4 hydroxyphenylacetate catabolism: 7, 3
- PHAs Metabolism: 6, 1
- Aromatic Compounds Degradation, B Ketoadipate pathway: 6, 1
- Galactose metabolism: 6, 3
- Xylan Metabolism: 6, 5
- Glutamate metabolism: 6, 8
- Amino acids and related molecules: 5, 3
- Alanine and Aspartate Metabolism: 5, 9
- Polyprenyl Metabolism: 5, 2
- Glucan Metabolism: 5, 4
- Nitrogen metabolism: 5, 4
- Redox Metabolism: 4, 6
- Transport, Outer Membrane: 4, 1
- Pyrimidine metabolism: 4, 3
- Putative Transporters: 4, 3
- Anaplerotic Reactions: 4, 4
- Lipopolysaccharide Biosynthesis / Recycling: 4, 0
- Tyrosine metabolism: 3, 1
- Fatty Acid Degradation: 3, 2
- Vitamins and Cofactor Biosynthesis: 3, 3
- Nucleotide Metabolism: 3, 3
- TCA cycle: 3, 3
- Amino Acid Metabolism: 3, 5
- Aromatic Compound degradation: 3, 1
- Fatty acid activation: 3, 3
- Fatty Acid Metabolism: 3, 1
- Central Metabolism: 3, 8
- Glyoxylate and dicarboxylate metabolism: 3, 1
- Glycine, serine, alanine, and threonine metabolism: 3, 2
- Mannan Metabolism: 3, 1
- Sulfur metabolism: 3, 2
- Aromatic Acid Breakdown: 2, 3
- Glycerolipid metabolism: 2, 3
- Methylglyoxal Metabolism: 2, 3
- Glycine, serine and threonine metabolism: 2, 1
- Starch and sucrose metabolism: 2, 4
- Glycerolipid Synthesis: 2, 1
- Cellulose Metabolism: 2, 2
- Folate biosynthesis: 2, 1
- Riboflavin metabolism: 2, 2
- Glyoxylate Metabolism: 2, 1
- Channel-type facilitator: 2, 5
- Laminarine Metabolism: 2, 3
- Sugar Metabolism: 2, 2
- Membrane bioenergetics: 2, 1
- NAD Metabolism: 2, 1
- Biomass and maintenance functions: 2, 4
- Gluconeogenesis: 2, 2
- Respiration: 2, 2
- Cofactor Metabolism: 2, 1
- Benzoate degradation: 1, 1
- Pentose and glucuronate interconversions: 1, 1
- Aminosugars metabolism: 1, 1
- Propanoate metabolism: 1, 1
- IMP Biosynthesis: 1, 2
- 1 2 Propanediol Catabolism: 1, 1
- Ubiquinone Biosynthesis: 1, 1
- Other Amino Acid Metabolism: 1, 1
- UTP/CTP de novo Synthesis: 1, 1
- Fatty acid synthesis: 1, 0
- Photosynthesis: 1, 0
- One carbon pool by folate: 1, 1
- Butanoate metabolism: 1, 1
- Inositol phosphate metabolism: 1, 1
- Nicotinate and nicotinamide metabolism: 1, 1
- Purine metabolism: 1, 1
- Photorespiration/Glyoxylate Degredation: 1, 1
- CoA Biosynthesis: 1, 1
- ATP-driven transport: 1, 3
- Raffinose Metabolism: 1, 1
- Nucleotides: 1, 2
- Fructose and mannose metabolism: 1, 1
- Secondary transporters: 1, 0
- Glycogen and sucrose metabolism: 1, 0
- Oxidoreduction of electron transfer metabolites: 1, 1
- Lipopolysaccharide biosynthesis: 1, 1
- Cofactor and Prosthetic Group Metabolism: 1, 3
- Thiamine metabolism: 1, 0
- Tryptophan metabolism: 1, 3
- Aminosugar metabolism: 1, 1

Biomass reaction Biomass reaction: 0.000215957 10-Formyltetrahydrofolate + 0.497466 L-Alanine + 0.000215957 S-Adenosyl-L-methionine + 0.286451 L-Arginine + 0.233442 L-Asparagine + 0.233442 L-Aspartate + 52.4155 ATP + 0.00504062 Calcium + 0.00504062 Chloride + 0.000557809 Coenzyme A + 9.68419e-05 Co2+ + 0.129292 CTP + 0.000686609 Cu2+ + 0.0886878 L-Cysteine + 0.0253397 DATP + 0.0261638 DCTP + 0.0261638 DGTP + 0.0253397 DTTP + 0.000215957 Flavin adenine dinucleotide oxidized + 0.00650293 Fe2+ + 0.00756142 Fe3+ + 0.254849 L-Glutamine + 0.254849 L-Glutamate + 0.59329 Glycine + 0.208303 GTP + 47.0666 H2O + 0.0917461 L-Histidine + 0.281354 L-Isoleucine + 0.189029 Potassium + 0.436303 L-Leucine + 0.332324 L-Lysine + 0.148832 L-Methionine + 0.00840103 Magnesium + 0.000215957 5,10-Methylenetetrahydrofolate + 0.000669178 Mn2+ + 9.68419e-05 Menaquinol 8 + 0.00177318 Nicotinamide adenine dinucleotide + 0.000432883 Nicotinamide adenine dinucleotide phosphate + 0.179414 L-Phenylalanine + 0.214074 L-Proline + 0.000215957 Pyridoxal 5'-phosphate + 0.000215957 Riboflavin + 0.208977 L-Serine + 0.004201 Sulfate + 0.000215957 5,6,7,8-Tetrahydrofolate + 0.000215957 Thiamine diphosphate + 0.245675 L-Threonine + 0.0550478 L-Tryptophan + 0.133541 L-Tyrosine + 0.0968419 Undecaprenyl-diphospho-N-acetylmuramoyl-(N-acetylglucosamine)-L-ala-D-glu-meso-2,6-diaminopimeloyl-D-ala-D-ala + 0.139553 UTP + 0.409798 L-Valine + 0.000330231 Zinc => 52.2462 ADP + 52.2462 H+ + 52.242 Phosphate + 0.749462 Diphosphate